Glycerol degradation via glycerol kinase pathway in Natrinema salaciae

Class: Polyol metabolism. Proteins placed by automatic annotation (unreviewed entries).

Sub-pathway: sn-glycerol 3-phosphate from glycerol
Step 1 of 1: glycerol kinase (EC 2.7.1.30). Genes: glpK (SAMN04489841_4682, A0A1H9SES8)
  glycerol + ATP = sn-glycerol 3-phosphate + ADP + H(+) [RHEA:21644]

Sub-pathway: glycerone phosphate from sn-glycerol 3-phosphate (anaerobic route)
Step 1 of 1: glycerol-3-phosphate dehydrogenase (EC 1.1.5.3). Genes: SAMN04489841_4681 (A0A1H9SEP9)
  a quinone + sn-glycerol 3-phosphate = dihydroxyacetone phosphate + a quinol [RHEA:18977]
